One subsystem of EMBL GEMs Desulfovibrio salexigens DSM 2638, a genome-scale metabolic model of Desulfovibrio salexigens DSM 2638: 4 reactions and 4 genes.
The model file names no subsystems; reactions are grouped by the subsystem or pathway that their identifiers have in BiGG, VMH, KEGG or MetaCyc, so a group may be only a fragment of its pathway.

- L-Malate + NAD+ → CO2 + NADH + Pyruvate in the cytosol. Malic enzyme (NAD) (EC 1.1.1.39), encoded by WP_015850610.1.
- L-Malate + NADP+ → CO2 + NADPH + Pyruvate in the cytosol. Malic enzyme (NADP) (EC 1.1.1.40), encoded by WP_015850610.1.
- H2O + Diphosphate → H+ + 2 Phosphate in the cytosol. Inorganic diphosphatase (EC 3.6.1.1), encoded by WP_015851789.1 or WP_015852120.1 or WP_015852869.1.
- H2O + Inorganic triphosphate → H+ + Phosphate + Diphosphate in the cytosol. Inorganic triphosphatase (EC 3.6.1.25), encoded by WP_015851789.1.

Subsystem: Anaplerotic Reactions